EMBL GEMs Nocardia takedensis NBRC 100417: Pyruvate metabolism
Organism: Nocardia takedensis NBRC 100417
11 reactions and 14 genes.
The model file names no subsystems; reactions are grouped by the subsystem or pathway that their identifiers have in BiGG, VMH, KEGG or MetaCyc, so a group may be only a fragment of its pathway.

- Acetate + ATP <=> Acetyl phosphate + ADP in the cytosol. Acetate kinase (EC 2.7.2.15), encoded by WP_040710910.1.
- Acetyl-CoA + Phosphate <=> Acetyl phosphate + CoA in the cytosol. Phosphotransacetylase (EC 2.3.1.8), encoded by WP_040710779.1.
- Acetate + ATP + CoA => Acetyl-CoA + AMP + Diphosphate in the cytosol. Acetyl-CoA synthetase (EC 6.2.1.1), encoded by WP_040710323.1 or WP_040713015.1 or (WP_040703935.1 and WP_040713015.1).
- Acetaldehyde + CoA + NAD+ <=> Acetyl-CoA + H+ + NADH in the cytosol. Acetaldehyde dehydrogenase (acetylating) (EC 1.2.1.10), encoded by WP_040703804.1 or WP_040705457.1.
- Acetol + H+ + NADPH => (S)-Propane-1,2-diol + NADP+ in the cytosol. Aldose reductase (acetol), no gene assigned.
- FAD + L-Malate => FADH2 + Oxaloacetate in the cytosol. (S)-Malate:(acceptor) oxidoreductase (EC 1.1.5.4), encoded by WP_040708704.1.
- Reduced glutathione + D-Lactaldehyde + NAD+ <=> H+ + (R)-S-Lactoylglutathione + NADH in the cytosol. D-Lactaldehyde NAD+ oxidoreductase (glutathione-formylating), encoded by WP_040705600.1 or WP_040707435.1 or WP_040712993.1.
- L-Lactate + 2 Ferricytochrome c => Pyruvate + 2 Ferrocytochrome c C42H53FeN8O6S2 in the cytosol. L LACD, encoded by WP_040708150.1.
- H+ + Pyruvate => Acetaldehyde + CO2 in the cytosol. Pyruvate decarboxylase (EC 4.1.1.1), encoded by WP_040708612.1.
- Acetaldehyde + H+ + NADH => Ethanol + NAD+ in the cytosol. Alcohol dehydrogenase  reverse rxn  acetaldehyde   ethanol (EC 1.1.1.71), encoded by WP_040712974.1.
- Ethanol + NAD+ <=> Acetaldehyde + H+ + NADH in the cytosol. Alcohol dehydrogenase (ethanol) (EC 1.1.1.71), encoded by WP_040705457.1 or WP_040705600.1 or WP_040707435.1 or WP_040712974.1.